Organism: Brassica oleracea
Source: MapMan bin assignment (PLAZA 5.0)

Genes assigned to this bin (1):
- BolC5t34447H

MapMan bin: Cytoskeleton organisation > actin and tubulin folding > post-CCT Tubulin folding pathway > TFC tubulin folding cofactors > cofactor (TFC-B)
Identifier: 20.3.3.1.2
Parent bin: Cytoskeleton organisation > actin and tubulin folding > post-CCT Tubulin folding pathway > TFC tubulin folding cofactors
